UMP biosynthesis via de novo pathway in Trichoderma parareesei

Class: Pyrimidine metabolism. Proteins placed by automatic annotation (unreviewed entries).

Sub-pathway: (S)-dihydroorotate from bicarbonate
Step 2 of 3: aspartate carbamoyltransferase (EC 2.1.3.2); carbamoyl-phosphate synthase (glutamine-hydrolyzing) (EC 6.3.5.5); carbamoyl-phosphate synthase (ammonia) (EC 6.3.4.16); glutaminase (EC 3.5.1.2). Genes: A9Z42_0025000 (A0A2H2Z2N2)
  carbamoyl phosphate + L-aspartate = N-carbamoyl-L-aspartate + phosphate + H(+) [RHEA:20013]
  hydrogencarbonate + L-glutamine + 2 ATP + H2O = carbamoyl phosphate + L-glutamate + 2 ADP + phosphate + 2 H(+) [RHEA:18633]
  hydrogencarbonate + NH4(+) + 2 ATP = carbamoyl phosphate + 2 ADP + phosphate + 2 H(+) [RHEA:18029]
  L-glutamine + H2O = L-glutamate + NH4(+) [RHEA:15889]

Sub-pathway: UMP from orotate
Step 1 of 2: orotate phosphoribosyltransferase (EC 2.4.2.10). Genes: A9Z42_0090200 (A0A2H2ZYK4)
  orotidine 5'-phosphate + diphosphate = orotate + 5-phospho-alpha-D-ribose 1-diphosphate [RHEA:10380]

Not placed at a step:
Member: dihydroorotate oxidase (fumarate) (EC 1.3.98.1). Genes: A9Z42_0011930 (A0A2H2ZF42)
  (S)-dihydroorotate + fumarate = orotate + succinate [RHEA:30059]
Other members. Genes: A9Z42_0057300 (A0A2H2ZDL1), A9Z42_0089240 (A0A2H3A1R4)
